Path2Models BMID000000141109: Lysine biosynthesis
Organism: Sulcia muelleri (strain DMIN)
13 reactions and 16 genes.
The model assigns no subsystems; reactions are grouped by the KEGG pathway of their KEGG reaction, so a group may be only a fragment of its pathway. Arrows are two-way because the pipeline did not curate directions.

1. ATP:L-aspartate 4-phosphotransferase (MNXR861_i), EC 2.7.2.4
   ATP + L-aspartate(1-) <=> 4-phosphonato-L-aspartic acid(2-) + ADP  (intracellular)
   Genes: DMIN_00360 or DMIN_01370 or MetaCyc_GH69_36_MONOMER or MetaCyc_GH69_137_MONOMER

2. L-Aspartate-4-semialdehyde:NADP+ oxidoreductase (phosphorylating) (MNXR832_i), EC 1.2.1.11
   H(+) + 4-phosphonato-L-aspartic acid(2-) + NADPH <=> L-aspartate 4-semialdehyde + NADP(+) + phosphate  (intracellular)
   Genes: DMIN_01970 or MetaCyc_GH69_198_MONOMER

3. L-Homoserine:NAD+ oxidoreductase (MNXR3044_i), EC 1.1.1.3
   H(+) + NADH(2-) + L-aspartate 4-semialdehyde <=> L-homoserine zwitterion + NAD(+)  (intracellular)
   Genes: DMIN_01370

4. L-homoserine:NADP+ oxidoreductase (MNXR3045_i), EC 1.1.1.3
   H(+) + L-aspartate 4-semialdehyde + NADPH <=> L-homoserine zwitterion + NADP(+)  (intracellular)
   Genes: DMIN_01370 or MetaCyc_GH69_137_MONOMER

5. 2,3,4,5-Tetrahydrodipicolinate:NADP+ oxidoreductase (MNXR1556_i), EC 1.3.1.26
   H(+) + NADPH + (S)-2,3-dihydrodipicolinate <=> (S)-2,3,4,5-tetrahydrodipicolinate(2-) + NADP(+)  (intracellular)
   Genes: DMIN_01730

6. 2,3,4,5-Tetrahydrodipicolinate:NAD+ oxidoreductase (MNXR15595_i), EC 1.3.1.26
   H(+) + NADH(2-) + (S)-2,3-dihydrodipicolinate <=> (S)-2,3,4,5-tetrahydrodipicolinate(2-) + NAD(+)  (intracellular)
   Genes: DMIN_01730

7. Succinyl-CoA:2,3,4,5-tetrahydropyridine-2,6-dicarboxylate N-succinyltransferase (MNXR5036_i), EC 2.3.1.117
   H2O + (S)-2,3,4,5-tetrahydrodipicolinate(2-) + succinyl-CoA(5-) <=> CoA + L-2-succinylamino-6-oxoheptanedioate(3-)  (intracellular)
   Genes: DMIN_00930

8. N-Succinyl-L-2,6-diaminoheptanedioate:2-oxoglutarate amino-transferase (MNXR32377_i), EC 2.6.1.17
   L-2-succinylamino-6-oxoheptanedioate(3-) + L-glutamate <=> N-(3-carboxylatopropionyl)-LL-2,6-diaminopimelate(2-) + 2-oxoglutarate  (intracellular)
   Genes: MetaCyc_GH69_107_MONOMER

9. N-Succinyl-LL-2,6-diaminoheptanedioate amidohydrolase (MNXR4792_i), EC 3.5.1.18
   succinate(2-) + (2S,6S)-2,6-diaminopimelic acid dizwitterion <=> N-(3-carboxylatopropionyl)-LL-2,6-diaminopimelate(2-) + H2O  (intracellular)
   Genes: MetaCyc_GH69_41_MONOMER

10. R04336 (MNXR15641_i), EC 3.5.99.-
   H(+) + H2O + (S)-2,3,4,5-tetrahydrodipicolinate(2-) <=> (S)-2-amino-6-oxopimelate  (intracellular)

11. L-aspartate-4-semialdehyde hydro-lyase [adding pyruvate and cyclizing; (2S,4S)-4-hydroxy-2,3,4,5-tetrahydrodipicolinate-forming] (MNXR61396_i), EC 4.3.3.-, 4.3.3.7
   pyruvate + L-aspartate 4-semialdehyde <=> H(+) + H2O + (4S)-4-hydroxy-2,3,4,5-tetrahydro-(2S)-dipicolinate  (intracellular)
   Genes: DMIN_01710 or MetaCyc_GH69_172_MONOMER

12. LL-2,6-Diaminoheptanedioate 2-epimerase (MNXR1432_i), EC 5.1.1.7
   (2S,6S)-2,6-diaminopimelic acid dizwitterion <=> meso-2,6-diaminopimelic acid dizwitterion  (intracellular)
   Genes: DMIN_02430 or MetaCyc_GH69_244_MONOMER

13. meso-2,6-diaminoheptanedioate carboxy-lyase (L-lysine-forming) (MNXR1430_i), EC 4.1.1.20
   H(+) + meso-2,6-diaminopimelic acid dizwitterion <=> CO(2) + L-lysinium(1+)  (intracellular)
   Genes: DMIN_01260 or MetaCyc_GH69_126_MONOMER